Organism: Solanum lycopersicum
Source: MapMan bin assignment (MapMan store resource 539)

2-keto acid transporter (5):
LOC544309, LOC101244790, LOC101244126, LOC101266486, Solyc09g055940

Small transporter (1):
LOC101252502

MapMan bin: Solute transport > carrier-mediated transport > BART superfamily > BASS family
Identifier: 24.2.5.1
Parent bin: Solute transport > carrier-mediated transport > BART superfamily
Child terms with annotated genes: Solute transport > carrier-mediated transport > BART superfamily > BASS family > 2-keto acid transporter (BAT) (5); Solute transport > carrier-mediated transport > BART superfamily > BASS family > small solute transporter (BASS) (1)
